Organism: Mus musculus

Inferred computationally, by protein orthology, from the curated human pathway; names of forms and residue numbers follow that pathway's proteins.

Steps in order:

Step 1. Cleavage of the signal peptide of Preproghrelin
Equation: Ghrl(1-116) → Ghrl(24-116)
Location: endoplasmic reticulum lumen
Catalyst: Signal Peptidase [endoplasmic reticulum membrane], serine-type endopeptidase activity (EC 3.4.21.-)
Where:
  Signal Peptidase = complex of SPCS2, SEC11C, SPCS1, SEC11A, SPCS3
References, PMID: 18396350, 19280057
Leads to: step 3, step 2

Step 2. Ghrelin O-acyltransferase octanoylates Proghrelin
Equation: Ghrl(24-117) + octanoic acid → O-octanoyl-L-serine-GHRL-1(24-117)
Location: endoplasmic reticulum lumen
Catalyst: MBOAT4 [endoplasmic reticulum membrane], obsolete O-acyltransferase activity (EC 2.3.1)
Where:
  O-octanoyl-L-serine-GHRL-1(24-117): with O-octanoyl-L-serine at 26
References, PMID: 19628676, 12414809, 18396350, 18443287, 19280057
Leads to: step 4

Step 3. Ghrelin O-acyltransferase decanoylates Proghrelin
Equation: DECA + Ghrl(24-117) → DecS-GHRL-1(24-117)
Location: endoplasmic reticulum lumen
Catalyst: MBOAT4 [endoplasmic reticulum membrane], obsolete O-acyltransferase activity (EC 2.3.1)
Where:
  DECA = decanoate
  DecS-GHRL-1(24-117): with O-decanoyl-L-serine at 26
References, PMID: 19628676, 12414809, 18396350, 18443287, 19280057
Leads to: step 4

Step 4. PCSK1 hydrolyzes acyl Proghrelin to acyl Ghrelin
Equation: DecS-GHRL-1(24-117) → Ghrl(52-117) + DecS-GHRL-1(24-50)
Location: secretory granule lumen
Catalyst: PC1:calcium cofactor, serine-type endopeptidase activity (EC 3.4.21.-)
Where:
  DecS-GHRL-1(24-50): with O-decanoyl-L-serine at 26
  PC1:calcium cofactor = complex of Ca2+, PCSK1
References, PMID: 19628676, 18396350, 19280057
Leads to: step 5

Step 5. Acyl Ghrelin and C-Ghrelin are secreted
Equation: Ghrl(52-117) [secretory granule lumen] + DecS-GHRL-1(24-50) [secretory granule lumen] → DecS-GHRL-1(24-50) [extracellular region] + Ghrl(52-117) [extracellular region]
Activators (+): IGF1 [extracellular region]
Inhibitors (-): GH1 [extracellular region] | Insulin [extracellular region] | Lep [extracellular region] | GCG(53-81) [extracellular region] | Glc [extracellular region] | FAs [extracellular region]
Where:
  Insulin = complex of Homologues of 2xHC-INS(25-54), Homologues of 4xHC-INS(90-110)
  Homologues of 2xHC-INS(25-54) = any of 2xHC-INS(25-54) (Ins1), 2xHC-INS(25-54) (Ins2)
  2xHC-INS(25-54) (Ins1): with L-cystine (cross-link) at 31, L-cystine (cross-link) at 43
  2xHC-INS(25-54) (Ins2): with L-cystine (cross-link) at 31, L-cystine (cross-link) at 43
  Homologues of 4xHC-INS(90-110) = any of 4xHC-INS(90-110) (Ins1), 4xHC-INS(90-110) (Ins2)
  4xHC-INS(90-110) (Ins1): with L-cystine (cross-link) at 95, L-cystine (cross-link) at 109, L-cystine (cross-link) at 96
  4xHC-INS(90-110) (Ins2): with L-cystine (cross-link) at 95, L-cystine (cross-link) at 109, L-cystine (cross-link) at 96
  Glc = D-glucopyranose
  FAs = fatty acid
References, PMID: 12553549, 14599721, 11089560, 18396350, 11600536, 17595255, 15126574, 11756331, 12354137, 19280057
Leads to: step 6, step 7

Step 6. Platelet-activating factor acetylhydrolase (PLA2G7) hydrolyzes acyl Ghrelin
Equation: DecS-GHRL-1(24-50) → Ghrl(24-50)
Location: extracellular region
Catalyst: PLA2G7, hydrolase activity, acting on ester bonds (EC 3.1)
References, PMID: 17289852, 18396350, 19280057

Step 7. Butyrylcholinesterase hydrolyzes acyl Ghrelin
Equation: DecS-GHRL-1(24-50) → Ghrl(24-50)
Location: extracellular region
Catalyst: BCHE, hydrolase activity, acting on ester bonds (EC 3.1)
References, PMID: 17289852, 18396350, 15256494, 19280057

Genes (16): Bche, Gcg, Gh, Ghrl, Igf1, Ins1, Ins2, Lep, Mboat4, Pcsk1, Pla2g7, Sec11a, Sec11c, Spcs1, Spcs2, Spcs3

Pathway: Synthesis, secretion, and deacylation of Ghrelin
Reactome R-MMU-422085; GO: peptide hormone processing (GO:0016486)

Part of: Peptide hormone metabolism

References, PMID: 18396350, 19280057